Siroheme biosynthesis in Mycolicibacterium grossiae

Class: Porphyrin-containing compound metabolism. Proteins placed by automatic annotation (unreviewed entries).

Sub-pathway: sirohydrochlorin from precorrin-2
Step 1 of 1: precorrin-2 dehydrogenase (EC 1.3.1.76). Genes: BEL07_03470 (A0A1E8Q9G1)
  precorrin-2 + NAD(+) = sirohydrochlorin + NADH + 2 H(+) [RHEA:15613]
